Adenosylcobalamin biosynthesis in Agrobacterium bohemicum

Class: Cofactor biosynthesis. Proteins placed by automatic annotation (unreviewed entries).

Sub-pathway: cob(II)yrinate a,c-diamide from precorrin-2 (aerobic route)
Step 9 of 10: hydrogenobyrinic acid a,c-diamide synthase (glutamine-hydrolyzing) (EC 6.3.5.9). Genes: cobB (ATO67_07040, A0A135P274)
  hydrogenobyrinate + 2 L-glutamine + 2 ATP + 2 H2O = hydrogenobyrinate a,c-diamide + 2 L-glutamate + 2 ADP + 2 phosphate + 2 H(+) [RHEA:12544]

Sub-pathway: cob(II)yrinate a,c-diamide from sirohydrochlorin (anaerobic route)
Step 6 of 10: cobalt-precorrin-5B (C(1))-methyltransferase (EC 2.1.1.195). Genes: cbiD (ATO67_07045, A0A135P240)
  Co-precorrin-5B + S-adenosyl-L-methionine = Co-precorrin-6A + S-adenosyl-L-homocysteine [RHEA:26285]

Sub-pathway: adenosylcobalamin from cob(II)yrinate a,c-diamide
Step 2 of 7: corrinoid adenosyltransferase (EC 2.5.1.17). Genes: ATO67_09350 (A0A135P090), ATO67_07105 (A0A135P272)
  2 cob(II)alamin + reduced [electron-transfer flavoprotein] + 2 ATP = 2 adenosylcob(III)alamin + 2 triphosphate + oxidized [electron-transfer flavoprotein] + 3 H(+) [RHEA:28671]
  2 cob(II)yrinate a,c diamide + reduced [electron-transfer flavoprotein] + 2 ATP = 2 adenosylcob(III)yrinate a,c-diamide + 2 triphosphate + oxidized [electron-transfer flavoprotein] + 3 H(+) [RHEA:11528]
Step 5 of 7: adenosylcobinamide-phosphate guanylyltransferase (EC 2.7.7.62); adenosylcobinamide kinase (EC 2.7.1.156). Genes: ATO67_00660 (A0A135P561)
  adenosylcob(III)inamide phosphate + GTP + H(+) = adenosylcob(III)inamide-GDP + diphosphate [RHEA:22712]
  adenosylcob(III)inamide + ATP = adenosylcob(III)inamide phosphate + ADP + H(+) [RHEA:15769]
  adenosylcob(III)inamide + GTP = adenosylcob(III)inamide phosphate + GDP + H(+) [RHEA:15765]
Step 7 of 7: adenosylcobinamide-GDP ribazoletransferase (EC 2.7.8.26). Genes: cobS (ATO67_01815, A0A135P5R3)
  alpha-ribazole + adenosylcob(III)inamide-GDP = adenosylcob(III)alamin + GMP + H(+) [RHEA:16049]
  alpha-ribazole 5'-phosphate + adenosylcob(III)inamide-GDP = adenosylcob(III)alamin 5'-phosphate + GMP + H(+) [RHEA:23560]

Not placed at a step:
Member: threonine-phosphate decarboxylase (EC 4.1.1.81). Genes: ATO67_07120 (A0A135P255)
  O-phospho-L-threonine + H(+) = (R)-1-aminopropan-2-yl phosphate + CO2 [RHEA:11492]
Other members. Genes: ATO67_07065 (A0A135P244), cobH (ATO67_07080, A0A135P252), ATO67_07060 (A0A135P257), ATO67_07070 (A0A135P258), ATO67_07075 (A0A135P261), ATO67_07050 (A0A135P263), cobD (ATO67_07115, A0A135P267), cobQ (ATO67_07110, A0A135P295)
